Pathway: Phenazine biosynthesis - Beta proteobacterium CB
KEGG pathway bprc00405
Organism: Beta proteobacterium CB (Prokaryotes > Bacteria > Betaproteobacteria > unclassified Betaproteobacteria)
Genes are placed on KEGG's reference pathway by orthology. The organism may not use every step.
Only part of this genome's gene assignments is listed here.
Class: Metabolism > Biosynthesis of other secondary metabolites

Reactions:
Chorismate => Anthranilate. Chorismate + L-Glutamine <=> Anthranilate + Pyruvate + L-Glutamate (R00986, EC 4.1.3.27). Catalysed by anthranilate synthase component I: D521_0149; anthranilate synthase component II: D521_0148.
